Lipid metabolism > phytosterol biosynthesis > phytosterol esterification > acyl-CoA:cholesterol acyltransferase
Trochodendron aralioides, MapMan bin assignment (PLAZA 5.0)

Identifier: 5.5.4.2
Parent bin: Lipid metabolism > phytosterol biosynthesis > phytosterol esterification

Genes assigned to this bin (12):
TAR629G1023, TAR627G0292, TAR629G3240, TAR626G1213, TAR627G0513, TAR624G1134, TAR627G0517, TAR629G1305, TAR627G0027, TAR627G0799, TAR627G1149, TAR627G0305
